Organism: Mucilaginibacter pedocola. Proteins placed by automatic annotation (unreviewed entries).

Sub-pathway: IMP from hypoxanthine
Step 1 of 1: hypoxanthine phosphoribosyltransferase (EC 2.4.2.8). Genes: BC343_20570 (A0A1S9PKA0)
  GMP + diphosphate = guanine + 5-phospho-alpha-D-ribose 1-diphosphate [RHEA:25424]
  IMP + diphosphate = hypoxanthine + 5-phospho-alpha-D-ribose 1-diphosphate [RHEA:17973]

Pathway: IMP biosynthesis via salvage pathway (purine metabolism) in Mucilaginibacter pedocola.
